Organism: Clostridium acidisoli DSM 12555. Proteins placed by automatic annotation (unreviewed entries).

Member: pyridoxal 5'-phosphate synthase (glutamine hydrolyzing) (EC 4.3.3.6). Genes: pdxS (SAMN02745134_02486, A0A1W1XNY8)
  aldehydo-D-ribose 5-phosphate + D-glyceraldehyde 3-phosphate + L-glutamine = pyridoxal 5'-phosphate + L-glutamate + phosphate + 3 H2O + H(+) [RHEA:31507]
Member: pyridoxal 5'-phosphate synthase (glutamine hydrolyzing) (EC 4.3.3.6); glutaminase (EC 3.5.1.2). Genes: pdxT (SAMN02745134_02485, A0A1W1XNM1)
  aldehydo-D-ribose 5-phosphate + D-glyceraldehyde 3-phosphate + L-glutamine = pyridoxal 5'-phosphate + L-glutamate + phosphate + 3 H2O + H(+) [RHEA:31507]
  L-glutamine + H2O = L-glutamate + NH4(+) [RHEA:15889]

Pathway: pyridoxal 5'-phosphate biosynthesis (cofactor biosynthesis) in Clostridium acidisoli DSM 12555.
